EMBL GEMs Chondromyces crocatus Cm c5: Glycine and Serine Metabolism
Organism: Chondromyces crocatus Cm c5
10 reactions and 13 genes.
The model file names no subsystems; reactions are grouped by the subsystem or pathway that their identifiers have in BiGG, VMH, KEGG or MetaCyc, so a group may be only a fragment of its pathway.

- NADP+ + D-Serine <=> 2-Aminomalonate semialdehyde + H+ + NADPH in the cytosol. D-serine dehydrogenase, encoded by WP_050436353.1.
- NADP+ + L-Serine <=> 2-Aminomalonate semialdehyde + H+ + NADPH in the cytosol. L-serine dehydrogenase (EC 1.1.1.276), encoded by WP_050430839.1 or WP_050436353.1.
- ATP + (R)-Glycerate => D-Glycerate 2-phosphate + ADP + H+ in the cytosol. Glycerate kinase (EC 2.7.1.31), encoded by WP_050432151.1.
- 3-Phospho-D-glycerate + NAD+ => 3-Phosphohydroxypyruvate + H+ + NADH in the cytosol. Phosphoglycerate dehydrogenase (EC 1.1.1.95), encoded by WP_050430935.1 or WP_050436334.1.
- 3-Phosphohydroxypyruvate + L-Glutamate => 2-Oxoglutarate + O-Phospho-L-serine in the cytosol. Phosphoserine transaminase (EC 2.6.1.52), encoded by WP_050431863.1.
- H2O + O-Phospho-L-serine => Phosphate + L-Serine in the cytosol. Phosphoserine phosphatase (L-serine) (EC 3.1.3.3), encoded by WP_050429009.1.
- L-Serine + 5,6,7,8-Tetrahydrofolate <=> Glycine + H2O + 5,10-Methylenetetrahydrofolate in the cytosol. Glycine hydroxymethyltransferase, reversible (EC 2.1.2.1), encoded by WP_050434327.1.
- Acetyl-CoA + Glycine <=> L-2-Amino-3-oxobutanoate + CoA in the cytosol. Glycine C-acetyltransferase (EC 2.3.1.37), encoded by WP_050434885.1 or WP_050436218.1.
- L-Serine => Ammonium + Pyruvate in the cytosol. L-serine deaminase (EC 4.3.1.19), encoded by WP_050430986.1 or WP_050431181.1.
- NAD+ + L-Threonine => L-2-Amino-3-oxobutanoate + H+ + NADH in the cytosol. L-threonine dehydrogenase (EC 1.1.1.103), encoded by WP_050434883.1.